3-deoxy-D-manno-octulosonate biosynthesis in Tenacibaculum holothuriorum

Class: Carbohydrate biosynthesis. Proteins placed by automatic annotation (unreviewed entries).

Sub-pathway: 3-deoxy-D-manno-octulosonate from D-ribulose 5-phosphate
Step 2 of 3: 3-deoxy-8-phosphooctulonate synthase (EC 2.5.1.55). Genes: WH52_07100 (A0A1Y2PES8)
  D-arabinose 5-phosphate + phosphoenolpyruvate + H2O = 3-deoxy-alpha-D-manno-2-octulosonate-8-phosphate + phosphate [RHEA:14053]
